Phospholipid metabolism in Pseudidiomarina taiwanensis

Class: Lipid metabolism. Proteins placed by automatic annotation (unreviewed entries).

Member: acyl phosphate:glycerol-3-phosphate acyltransferase (EC 2.3.1.275). Genes: plsY (CWI83_00150, A0A432ZM68)
  an acyl phosphate + sn-glycerol 3-phosphate = a 1-acyl-sn-glycero-3-phosphate + phosphate [RHEA:34075]
Member: phosphate acyltransferase (EC 2.3.1.274). Genes: plsX (CWI83_02595, A0A432ZNE6)
  a fatty acyl-[ACP] + phosphate = an acyl phosphate + holo-[ACP] [RHEA:42292]
